A KEGG organism pathway
Organism: Komagataeibacter xylinus (Prokaryotes > Bacteria > Alphaproteobacteria > Komagataeibacter)
Derived from the reference map by orthology, which does not show that the pathway is active here.

Reaction sequence 1
1. L-Aspartate => Iminoaspartate. L-Aspartate + Oxygen <=> Iminoaspartate + Hydrogen peroxide (R00481, EC 1.4.3.16). Catalysed by L-aspartate oxidase: H845_1210.
2. Iminoaspartate => Quinolinate. Quinolinate + 2 H2O + Orthophosphate <=> Iminoaspartate + Glycerone phosphate (R04292, EC 2.5.1.72). Catalysed by quinolinate synthase: H845_1209.
3. Quinolinate => Nicotinate D-ribonucleotide. Nicotinate D-ribonucleotide + Diphosphate + CO2 <=> Quinolinate + 5-Phospho-alpha-D-ribose 1-diphosphate (R03348, EC 2.4.2.19). Catalysed by nicotinate-nucleotide pyrophosphorylase (carboxylating): H845_1211.
4. Nicotinate D-ribonucleotide <=> Deamino-NAD+. ATP + Nicotinate D-ribonucleotide <=> Diphosphate + Deamino-NAD+ (R03005, EC 2.7.7.18). Catalysed by nicotinate-nucleotide adenylyltransferase: H845_2795.
5. Deamino-NAD+ => NAD+. ATP + Deamino-NAD+ + L-Glutamine + H2O <=> AMP + Diphosphate + NAD+ + L-Glutamate (R00257, EC 6.3.5.1). Catalysed by NAD+ synthase (glutamine-hydrolysing): H845_2824.

Reaction sequence 2 (genes listed for only part of it)
1. Nicotinate => 6-Hydroxynicotinate. Reaction R09473. No gene is listed for this step.
2. 6-Hydroxynicotinate => 2,5-Dihydroxypyridine. 6-Hydroxynicotinate + NADH + Oxygen + H+ <=> 2,5-Dihydroxypyridine + NAD+ + CO2 + H2O (R08764, EC 1.14.13.114). Catalysed by 6-hydroxynicotinate 3-monooxygenase: H845_1043.
3. 2,5-Dihydroxypyridine => N-Formylmaleamic acid. 2,5-Dihydroxypyridine + Oxygen <=> N-Formylmaleamic acid (R09125, EC 1.13.11.9). Catalysed by 2,5-dihydroxypyridine 5,6-dioxygenase: H845_1042.
4. N-Formylmaleamic acid => Maleamate. N-Formylmaleamic acid + H2O <=> Maleamate + Formate (R09126, EC 3.5.1.106). Catalysed by N-formylmaleamate deformylase: H845_1039.
5. Maleamate => Maleic acid. Maleic acid + Ammonia <=> Maleamate + H2O (R03540, EC 3.5.1.107). Catalysed by maleamate amidohydrolase: H845_1041.
6. Maleic acid <=> Fumarate (R01087, EC 5.2.1.1). Catalysed by maleate isomerase: H845_1040.

Further reactions
  Succinate semialdehyde => Succinate. Succinate semialdehyde + NAD+ + H2O <=> Succinate + NADH + H+ (R00713, EC 1.2.1.16). Catalysed by succinate-semialdehyde dehydrogenase / glutarate-semialdehyde dehydrogenase: H845_2329, H845_3438, H845_2008, H845_1215, H845_1344.
  Succinate semialdehyde => Succinate. Succinate semialdehyde + NADP+ + H2O <=> Succinate + NADPH + H+ (R00714, EC 1.2.1.16, 1.2.1.79). Catalysed by succinate-semialdehyde dehydrogenase / glutarate-semialdehyde dehydrogenase: H845_2329, H845_3438, H845_2008, H845_1215, H845_1344.
  6-Oxo-1,4,5,6-tetrahydronicotinate => 2-Formylglutarate. 6-Oxo-1,4,5,6-tetrahydronicotinate + 2 H2O <=> 2-Formylglutarate + Ammonia (R07984, EC 3.5.2.18). Catalysed by enamidase: H845_1049.
  Nicotinate D-ribonucleotide <=> Nicotinate. Nicotinate D-ribonucleotide + Diphosphate + ADP + Orthophosphate <=> Nicotinate + 5-Phospho-alpha-D-ribose 1-diphosphate + ATP + H2O + H+ (R01724, EC 6.3.4.21). Catalysed by nicotinate phosphoribosyltransferase: H845_478.
  Deamino-NAD+ => Nicotinate D-ribonucleotide. Deamino-NAD+ + H2O <=> AMP + Nicotinate D-ribonucleotide (R03004, EC 3.6.1.9). Catalysed by nucleoside triphosphate diphosphatase: H845_438.
  Nicotinamide => Nicotinate. Nicotinamide + H2O <=> Nicotinate + Ammonia (R01268, EC 3.5.1.19). Catalysed by nicotinamidase/pyrazinamidase: H845_1753.
  NAD+ => Nicotinamide D-ribonucleotide. NAD+ + H2O <=> AMP + Nicotinamide D-ribonucleotide (R00103, EC 3.6.1.9). Catalysed by nucleoside triphosphate diphosphatase: H845_438.
  Nicotinamide D-ribonucleotide <=> NAD+. ATP + Nicotinamide D-ribonucleotide <=> Diphosphate + NAD+ (R00137, EC 2.7.7.18). Catalysed by nicotinate-nucleotide adenylyltransferase: H845_2795.
  NAD+ => NADP+. ATP + NAD+ <=> ADP + NADP+ (R00104, EC 2.7.1.23). Catalysed by NAD+ kinase: H845_34.
  NAD+ <=> NADP+. NADPH + NAD+ <=> NADP+ + NADH (R00112, EC 1.6.1.1). Catalysed by NAD(P) transhydrogenase: H845_3460.
  NAD+ => Nicotinamide. NAD+ + Histone N6-acetyl-L-lysine + H2O <=> Nicotinamide + Histone-L-lysine + O-Acetyl-ADP-ribose + H+ (R10633, EC 2.3.1.286). Catalysed by NAD-dependent protein deacetylase/lipoamidase: H845_602.
  NAD+ => Nicotinamide. NAD+ + Protein N6-acetyl-L-lysine + H2O <=> Nicotinamide + Protein lysine + O-Acetyl-ADP-ribose + H+ (R10634, EC 2.3.1.286). Catalysed by NAD-dependent protein deacetylase/lipoamidase: H845_602.
  Nicotinamide D-ribonucleotide => Nicotinate D-ribonucleotide. Nicotinamide D-ribonucleotide + H2O <=> Nicotinate D-ribonucleotide + Ammonia (R02322, EC 3.5.1.42). Catalysed by nicotinamide-nucleotide amidase: H845_1894.

This pathway is Nicotinate and nicotinamide metabolism - Komagataeibacter xylinus.
KEGG pathway gxl00760
Class: Metabolism > Metabolism of cofactors and vitamins

Modules complete in this genome
  NAD biosynthesis, aspartate => quinolinate => NAD (M00115)
